Sulfur metabolism in Pan paniscus
Subsystem of 9597 (GEMsforTrophicLevels), a genome-scale metabolic model of Pan paniscus. It holds 10 reactions and 11 genes.

1. HMR_3861, EC 2.6.1.1
   3-sulfinoalanine + AKG + H+ → 3-sulfinylpyruvic acid + glutamate  (cytosol)
   Genes: GOT1

2. HMR_3851
   3-sulfinylpyruvic acid + H2O → H+ + pyruvate + sulfite  (cytosol)

3. HMR_3866
   3-sulfinylpyruvic acid + H2O → H+ + pyruvate + sulfite  (mitochondria)

4. Histamine N-Methyltransferase, EC 2.1.1.8
   SAM + THF → 5-methyl-THF + SAH  (cytosol)
   Genes: HNMT

5. HMR_4187, EC 3.1.3.7
   H2O + PAPS → adenylyl sulfate + Pi  (cytosol)
   Genes: BPNT1 or BPNT2
   Evidence: PMID 10224133

6. HMR_4188
   2 H+ + 4 NADPH + PAPS → activated sulphur + 3 H2O + 4 NADP+ + PAP  (cytosol)

7. HMR_4084, EC 3.1.3.7
   H2O + PAP → AMP + Pi  (cytosol)
   Genes: BPNT1 or BPNT2
   Evidence: PMID 10224133

8. S-Adenosyl-L-Methionine:Sarcosine N-Methyltransferase, EC 1.5.8.4
   dimethylglycine + H+ + SAH → SAM + sarcosine  (cytosol)
   Genes: DMGDH or SARDH

9. HMR_4840, EC 1.1.1.50
   H2O + H2S2O3 → 2 H+ + H2S + sulfate  (cytosol)
   Genes: AKR1C4

10. HMR_4842, EC 1.2.1.5
   SAM → activated methyl group + SAH  (cytosol)
   Genes: LOC100993681 or ALDH3B2 or ALDH1A3 or ALDH3A1